A KEGG organism pathway
Organism: Pantoea stewartii subsp. stewartii (Prokaryotes > Bacteria > Enterobacteria > Pantoea)
Genes are placed on KEGG's reference pathway by orthology. The organism may not use every step.

Reaction sequence 1:
1. L-Glutamate => gamma-L-Glutamyl-L-cysteine. ATP + L-Glutamate + L-Cysteine <=> ADP + Orthophosphate + gamma-L-Glutamyl-L-cysteine (R00894, EC 6.3.2.2). Catalysed by glutamate---cysteine ligase: DSJ_05400.
2. gamma-L-Glutamyl-L-cysteine => Glutathione. ATP + gamma-L-Glutamyl-L-cysteine + Glycine <=> ADP + Orthophosphate + Glutathione (R00497, EC 6.3.2.3). Catalysed by glutathione synthase: DSJ_04645.

Further reactions:
  5-Oxoproline => L-Glutamate. ATP + 5-Oxoproline + 2 H2O <=> ADP + Orthophosphate + L-Glutamate (R00251, EC 3.5.2.9). Catalysed by 5-oxoprolinase (ATP-hydrolysing) subunit A: DSJ_08265; 5-oxoprolinase (ATP-hydrolysing) subunit B: DSJ_08255; 5-oxoprolinase (ATP-hydrolysing) subunit C: DSJ_08260.
  NADPH + Glutathione disulfide => NADP+ + Glutathione. 2 Glutathione + NADP+ <=> Glutathione disulfide + NADPH + H+ (R00115, EC 1.8.1.7). Catalysed by glutathione reductase (NADPH): DSJ_01570.
  Glutathione => Glutathione disulfide. Hydrogen peroxide + 2 Glutathione <=> Glutathione disulfide + 2 H2O (R00274, EC 1.11.1.9). Catalysed by glutathione peroxidase: DSJ_11490, DSJ_12895, btuE (DSJ_12900).
  Cys-Gly => Glycine + L-Cysteine. Cys-Gly + H2O <=> L-Cysteine + Glycine (R00899, EC 3.4.11.1, 3.4.11.2, 3.4.11.23, 3.4.13.-). Catalysed by leucyl aminopeptidase: DSJ_04260; aminopeptidase N: DSJ_09650; dipeptidase D: DSJ_19660; PepB aminopeptidase: DSJ_07495.
  RX + Glutathione => R-S-Glutathione. RX + Glutathione <=> Halide + R-S-Glutathione (R03522, EC 2.5.1.18). Catalysed by glutathione S-transferase: DSJ_03160, DSJ_13255, DSJ_17155.
  R-S-Cysteinylglycine => S-Substituted L-cysteine + Glycine. R-S-Cysteinylglycine + H2O <=> S-Substituted L-cysteine + Glycine (R04951, EC 3.4.11.1, 3.4.11.2, 3.4.11.23, 3.4.13.-). Catalysed by leucyl aminopeptidase: DSJ_04260; aminopeptidase N: DSJ_09650; dipeptidase D: DSJ_19660; PepB aminopeptidase: DSJ_07495.
  Glutathione <=> Cys-Gly + 5-Oxoproline (R11861, EC 4.3.2.7). Catalysed by glutathione-specific gamma-glutamylcyclotransferase: DSJ_12610.
  NADP+ => NADPH. Isocitrate + NADP+ <=> 2-Oxoglutarate + CO2 + NADPH + H+ (R00267, EC 1.1.1.42). Catalysed by isocitrate dehydrogenase: DSJ_10830.
  NADP+ => NADPH. 6-Phospho-D-gluconate + NADP+ <=> D-Ribulose 5-phosphate + CO2 + NADPH + H+ (R01528, EC 1.1.1.44). Catalysed by 6-phosphogluconate dehydrogenase: DSJ_15935, DSJ_25135.
  NADP+ => NADPH. beta-D-Glucose 6-phosphate + NADP+ <=> D-Glucono-1,5-lactone 6-phosphate + NADPH + H+ (R02736, EC 1.1.1.363, 1.1.1.49). Catalysed by glucose-6-phosphate 1-dehydrogenase: DSJ_15235, DSJ_25140.
  L-Ornithine => Putrescine. L-Ornithine <=> Putrescine + CO2 (R00670, EC 4.1.1.17). Catalysed by ornithine decarboxylase: DSJ_21040.
  Putrescine => Spermidine. S-Adenosylmethioninamine + Putrescine <=> 5'-Methylthioadenosine + Spermidine (R01920, EC 2.5.1.16). Catalysed by spermidine synthase: DSJ_06450.
  Cadaverine => Aminopropylcadaverine. S-Adenosylmethioninamine + Cadaverine <=> 5'-Methylthioadenosine + Aminopropylcadaverine (R08359, EC 2.5.1.16). Catalysed by spermidine synthase: DSJ_06450.

Name of this pathway: Glutathione metabolism - Pantoea stewartii subsp. stewartii
KEGG pathway pstw00480
Class: Metabolism > Metabolism of other amino acids

Modules complete in this genome:
  Glutathione biosynthesis, glutamate => glutathione (M00118)
